Flp/Tad pili in Flagellatimonas centrodinii R2A-3

Genome GCF_016918765.2 (Gammaproteobacteria); 9 of 12 orthologous groups present.

- CpaB, Flp/Tad pilus assembly protein CpaB/RcpC (COG3745): JN531_RS02355 (WP_228347251.1, 298 aa), JN531_RS09430 (WP_228348620.1, 306 aa)
- CpaC, Flp/Tad pilus assembly secretin CpaC/RcpA (COG4964): JN531_RS02360 (WP_228347252.1, 533 aa), JN531_RS09435 (WP_228348621.1, 444 aa)
- CpaE, Flp/Tad pilus assembly ATPase CpaE/TadZ, contains N-terminal REC/TadZ_N domain (COG4963): JN531_RS09440 (WP_228348622.1, 400 aa)
- CpaF, Flp/Tad pilus assembly ATPase CpaF/TadA (COG4962): JN531_RS02365 (WP_228347253.1, 554 aa), JN531_RS09445 (WP_228348623.1, 406 aa)
- Flp, Flp/Tad pilus pilin protein Flp (COG3847): JN531_RS09415 (WP_228348617.1, 67 aa)
- TadB, Flp/Tad pilus assembly platform protein TadB (COG4965): JN531_RS02370 (WP_228347254.1, 283 aa), JN531_RS09450 (WP_228348624.1, 311 aa), JN531_RS09455 (WP_228348625.1, 311 aa)
- TadC, Flp/Tad pilus assembly platform protein TadC (COG2064): JN531_RS02375 (WP_228347255.1, 292 aa)
- TadD, Flp/Tad pilus assembly pilotin TadD, contains TPR repeats (COG5010): JN531_RS04820 (WP_228347725.1, 212 aa), JN531_RS06455 (WP_228348039.1, 324 aa), JN531_RS09460 (WP_228348626.1, 250 aa)
- TadE, Flp/Tad pilus assembly protein TadE/TadG (TadG includes C-terminal von Willebrand factor A (vWFA) domain) (COG4961): JN531_RS09425 (WP_228348619.1, 160 aa)
Not found in this genome: CpaA (COG4960), RcpB (COG6008), TadF (COG6007)
